DUMP biosynthesis in Halogeometricum pallidum JCM 14848

Class: Pyrimidine metabolism. Proteins placed by automatic annotation (unreviewed entries).

Sub-pathway: dUMP from dCTP (dUTP route)
Step 1 of 2: dCTP deaminase (EC 3.5.4.13). Genes: dcd (C474_17284, M0CWW8)
  dCTP + H2O + H(+) = dUTP + NH4(+) [RHEA:22680]
